A KEGG organism pathway
Organism: Alkalihalobacillus phoenicis (Prokaryotes > Bacteria > Bacilli > Alkalihalobacillus)
Genes are placed on KEGG's reference pathway by orthology. The organism may not use every step.
Only part of this genome's gene assignments is listed here.

## Reactions
- D-Fructose 6-phosphate => D-Fructose 1,6-bisphosphate. ATP + D-Fructose 6-phosphate <=> ADP + D-Fructose 1,6-bisphosphate (R00756, EC 2.7.1.11). Catalysed by 6-phosphofructokinase 1: pfkA (AA0017_02245).
- D-Fructose 1,6-bisphosphate => D-Fructose 6-phosphate. D-Fructose 1,6-bisphosphate + H2O <=> D-Fructose 6-phosphate + Orthophosphate (R00762, EC 3.1.3.11). Catalysed by fructose-1,6-bisphosphatase II: glpX (AA0017_21445).
- D-Glyceraldehyde 3-phosphate <=> Glycerone phosphate (R01015, EC 5.3.1.1). Catalysed by triosephosphate isomerase (TIM): tpiA (AA0017_00535).

The pathway described above: Fructose and mannose metabolism - Alkalihalobacillus phoenicis
KEGG pathway aphe00051
Class: Metabolism > Carbohydrate metabolism
